LPS lipid A biosynthesis in Gryllotalpicola protaetiae

Class: Bacterial outer membrane biogenesis. Proteins placed by automatic annotation (unreviewed entries).

Member: glucosamine-1-phosphate N-acetyltransferase (EC 2.3.1.157); UDP-N-acetylglucosamine diphosphorylase (EC 2.7.7.23). Genes: glmU (D7I44_03380, A0A387BNS2)
  alpha-D-glucosamine 1-phosphate + acetyl-CoA = N-acetyl-alpha-D-glucosamine 1-phosphate + CoA + H(+) [RHEA:13725]
  N-acetyl-alpha-D-glucosamine 1-phosphate + UTP + H(+) = UDP-N-acetyl-alpha-D-glucosamine + diphosphate [RHEA:13509]
